2-deoxy-D-ribose 1-phosphate degradation in Trypanosoma rangeli

Class: Carbohydrate degradation. Proteins placed by automatic annotation (unreviewed entries).

Sub-pathway: D-glyceraldehyde 3-phosphate and acetaldehyde from 2-deoxy-alpha-D-ribose 1-phosphate
Step 2 of 2: deoxyribose-phosphate aldolase (EC 4.1.2.4). Genes: TraAM80_08283 (A0A422N1B0)
  2-deoxy-D-ribose 5-phosphate = D-glyceraldehyde 3-phosphate + acetaldehyde [RHEA:12821]
